Protoheme biosynthesis in Tistrella mobilis KA081020-065

Class: Porphyrin-containing compound metabolism. Proteins placed by automatic annotation (unreviewed entries).

Sub-pathway: protoheme from protoporphyrin-IX
Step 1 of 1: protoporphyrin ferrochelatase (EC 4.98.1.1); coproporphyrin ferrochelatase (EC 4.99.1.9). Genes: hemH (TMO_3406, I3TR56)
  heme b + 2 H(+) = protoporphyrin IX + Fe(2+) [RHEA:22584]
  Fe-coproporphyrin III + 2 H(+) = coproporphyrin III + Fe(2+) [RHEA:49572]
